Regulon: Csa06g002650 targets
Species: Camelina sativa
Database: PlantRegMap
Method: promoter motif matches that lie in conserved elements or pass the FunTFBS conservation filter

Targets with a functional binding site (FunTFBS) (32):
Csa09g071350, Csa10g006410, Csa13g047600, Csa15g007840, Csa19g028070, Csa11g018070, Csa20g035820, Csa10g018260, Csa03g048580, Csa05g075190, Csa15g029440, Csa05g038450, Csa15g002630, Csa08g015420, Csa20g021560, Csa12g007800, Csa19g005050, Csa18g036890, Csa14g003070, Csa15g009060, Csa14g003080, Csa14g061600, Csa14g059920, Csa01g008330, Csa04g060950,
Csa19g023730, Csa16g031930, Csa15g071790, Csa06g053040, Csa11g004890, Csa04g065610, Csa19g019050
